Glycine biosynthesis in Litorivivens lipolytica

Class: Amino-acid biosynthesis. Proteins placed by automatic annotation (unreviewed entries).

Sub-pathway: glycine from L-serine
Step 1 of 1: glycine hydroxymethyltransferase (EC 2.1.2.1). Genes: glyA (FHR99_001579, A0A7W4Z5M5)
  (6R)-5,10-methylene-5,6,7,8-tetrahydrofolate + glycine + H2O = (6S)-5,6,7,8-tetrahydrofolate + L-serine [RHEA:15481]
